L-methionine biosynthesis via de novo pathway in beta proteobacterium KB13

Class: Amino-acid biosynthesis. Proteins placed by automatic annotation (unreviewed entries).

Sub-pathway: L-homoserine from L-aspartate
Step 1 of 3: aspartate kinase (EC 2.7.2.4). Genes: KB13_975 (B6BWK1)
  L-aspartate + ATP = 4-phospho-L-aspartate + ADP [RHEA:23776]
Step 2 of 3: aspartate-semialdehyde dehydrogenase (EC 1.2.1.11). Genes: asd (KB13_995, B6BUA1)
  L-aspartate 4-semialdehyde + phosphate + NADP(+) = 4-phospho-L-aspartate + NADPH + H(+) [RHEA:24284]

Sub-pathway: O-succinyl-L-homoserine from L-homoserine
Step 1 of 1: homoserine O-succinyltransferase (EC 2.3.1.46). Genes: metX (KB13_599, B6BW37)
  L-homoserine + succinyl-CoA = O-succinyl-L-homoserine + CoA [RHEA:22008]

Sub-pathway: L-homocysteine from O-succinyl-L-homoserine
Step 1 of 1. Genes: metZ (KB13_629, B6BU90)
  O-succinyl-L-homoserine + hydrogen sulfide = L-homocysteine + succinate [RHEA:27826]

Sub-pathway: L-methionine from L-homocysteine (MetH route)
Step 1 of 1: methionine synthase (EC 2.1.1.13). Genes: metH (KB13_806, B6BW08)
  (6S)-5-methyl-5,6,7,8-tetrahydrofolate + L-homocysteine = (6S)-5,6,7,8-tetrahydrofolate + L-methionine [RHEA:11172]

Not placed at a step:
Other members. Genes: KB13_999 (B6BUF5)
